DUMP biosynthesis in Proteiniphilum saccharofermentans

Class: Pyrimidine metabolism. Proteins placed by automatic annotation (unreviewed entries).

Sub-pathway: dUMP from dCTP (dUTP route)
Step 2 of 2: dUTP diphosphatase (EC 3.6.1.23). Genes: dut (PSM36_2567, A0A1R3T7V2)
  dUTP + H2O = dUMP + diphosphate + H(+) [RHEA:10248]
